Organism: Beta vulgaris subsp. vulgaris
Source: MapMan bin assignment (MapMan store resource 534)

Genes assigned to this bin (2):
- bv1_000900_djas
- bv_004240_dhcc

MapMan bin: Protein modification > phosphorylation > TKL protein kinase superfamily > LRR-X protein kinase families > protein kinase (LRR-Xc)
Identifier: 18.4.1.10.3
Parent bin: Protein modification > phosphorylation > TKL protein kinase superfamily > LRR-X protein kinase families
